Organism: Brassica oleracea
Source: MapMan bin assignment (PLAZA 5.0)

Genes assigned to this bin (4):
BolC4t25013H, BolC8t50942H, BolC4t24594H, BolC6t37643H

MapMan bin: Protein homeostasis > ubiquitin-proteasome system > ubiquitin-fold protein conjugation > SUMO conjugation (sumoylation) > SUMO conjugation E2 enzyme (SCE1)
Identifier: 19.2.2.2.3
Parent bin: Protein homeostasis > ubiquitin-proteasome system > ubiquitin-fold protein conjugation > SUMO conjugation (sumoylation)
